Clusters of the STRING functional association network
Organism: Proteus mirabilis

Oligopeptide/dipeptide transporter, C-terminal region, and Oligopeptide transmembrane transporter activity: AND11553.1, dppB_2, dppC, dppD, dppF
Cationic antimicrobial peptide (CAMP) resistance: sapF, sapD, sapC, sapB, sapA
Quorum sensing: AND11798.1, AND11799.1, AND11800.1, AND11801.1, yntE, gsiA_3, AND12848.1, AND12849.1, AND12850.1, AND12851.1
Mixed, incl. Nickel cation transport, and ABC transporter type 1, GsiC-like, N-terminal domain: AND11798.1, AND11799.1, AND11800.1, AND11801.1, yntE
Mixed, incl. Nickel cation transport, and ABC transporter type 1, GsiC-like, N-terminal domain: gsiA_3, AND12848.1, AND12849.1, AND12850.1, AND12851.1
beta-Lactam resistance: oppA, oppB, oppC, oppD, oppF
Mixed, incl. Phosphate transport, and Amino acid ABC transporter, permease protein, 3-TM domain: AND11503.1, yecS_2, AND11505.1, phoU, pstB, pstA, pstC, pstS, ppx, ppk1, artP-2, AND13643.1, artQ, artM, gltI, gltJ, gltK, artP, gppA, AND14972.1, pitA
Amino acid ABC transporter, permease protein, 3-TM domain, and Bacterial periplasmic substrate-binding proteins: AND11503.1, yecS_2, AND11505.1, gltI, gltJ, gltK, artP
Phosphate transport, and Ppx/GppA phosphatase: phoU, pstB, pstA, pstC, pstS, ppx, ppk1, gppA, AND14972.1, pitA
Phosphate transport: phoU, pstB, pstA, pstC, pstS
Mixed, incl. ABC-type transporter activity, and Organic cation transport: potA, potB, potC, potD, AND11809.1, uhpC_2, AND11835.1, AND11836.1, AND11837.1, lrp_2, fetA, fetB, msbA, AND13892.1, AND13893.1, AND14158.1, AND14159.1, AND14160.1, fbpC, AND14217.1, AND14218.1, lrp_2-2, ugpB, ugpA, ugpE, ugpC, phnX, AND14902.1, AND15168.1, AND14903.1, AND14904.1, asnC
Mixed, incl. Molybdate/tungstate binding, C-terminal, and Bacterial extracellular solute-binding protein: potA, potB, potC, potD, AND11809.1, uhpC_2, AND11835.1, AND11836.1, AND11837.1, AND14158.1, AND14159.1, AND14160.1, fbpC, ugpB, ugpA, ugpE, ugpC, phnX, AND14902.1, AND15168.1, AND14903.1, AND14904.1
Mixed, incl. Molybdate/tungstate binding, C-terminal, and Ferric binding protein: potA, potB, potC, potD, AND14159.1, AND14160.1, fbpC, phnX, AND14902.1, AND15168.1, AND14903.1, AND14904.1
Ferric binding protein, and Molybdate/tungstate binding, C-terminal: AND14159.1, AND14160.1, fbpC, AND15168.1, AND14903.1, AND14904.1
Mixed, incl. Sugar phosphate transporter, and DUF218 domain: AND11809.1, uhpC_2, AND11835.1, AND11836.1, AND11837.1, AND14158.1
AsnC-type HTH domain, and Mtb iron assimilation by chelation: lrp_2, fetA, fetB, msbA, AND13892.1, AND13893.1, AND14217.1, AND14218.1, lrp_2-2, asnC
Mtb iron assimilation by chelation, and Modified amino acid transmembrane transporter activity: AND13892.1, AND13893.1, AND14217.1, AND14218.1, lrp_2-2
Mixed, incl. Methylglyoxal metabolic process, and Zinc-binding dehydrogenase: qor, AND12482.1, AND12631.1, AND12644.1, AND12645.1, mdtK, gloA, ppsC, dkgB, mgsA, AND13595.1, AND13596.1, AND13597.1, frmR, AND13858.1, AND13859.1, AND13949.1, gloB, AND14305.1, dkgA, sugE, AND14483.1, AND14484.1, AND14485.1, AND14486.1, AND15025.1, AND15060.1, AND15061.1, AND15171.1, AOUC001_20135
Mixed, incl. Methylglyoxal metabolic process, and Zinc-binding dehydrogenase: qor, AND12631.1, AND12644.1, AND12645.1, gloA, ppsC, dkgB, mgsA, AND13595.1, AND13596.1, AND13597.1, frmR, AND13858.1, AND13859.1, AND13949.1, gloB, AND14305.1, dkgA
Ketone catabolic process, and L,D-transpeptidase catalytic domain: gloA, AND13595.1, AND13596.1, AND13597.1, AND13949.1, gloB
Aldo-keto reductase, and Zinc-binding dehydrogenase: qor, ppsC, dkgB, mgsA, AND14305.1, dkgA
Mixed, incl. Beta-lactamase activity, and Xenobiotic transmembrane transport: AND12482.1, mdtK, sugE, AND14483.1, AND14484.1, AND14485.1, AND14486.1, AND15025.1, AND15060.1, AND15061.1, AND15171.1, AOUC001_20135
Mixed, incl. Beta-lactamase, and Xenobiotic transmembrane transport: AND12482.1, mdtK, sugE, AND14485.1, AND14486.1
Mixed, incl. Bacterial exopeptidase dimerisation domain, and Dicarboxylic acid transport: AND11462.1, AND11463.1, AND11465.1, AND11466.1, AND11467.1, AND11468.1, avtA, iclR, dcuA, AND12028.1, fdrA, AND12033.1, AND12034.1, AND12036.1, pdhR, pepP, AND12285.1, AND12370.1, grcA, dtpT, AND13094.1, AND13095.1, AND13096.1, AND13243.1, siaT, lutR, lhgO, pepT, AND13624.1, AND13696.1, AND15132.1, ydfH_1, AND13913.1, AND14074.1, mtrF, sdcS, pepT_2, AND14197.1, AND14233.1, AND15146.1, panE, thiJ, hcpC, dcuD_5, iaaH, AND14373.1, AND14475.1, AND14476.1, AND15157.1, pxpA, AND14479.1, AND14480.1, AND14752.1, AND14753.1, AND14754.1, AND14898.1, AND14899.1, pdhR_1
Mixed, incl. GntR, C-terminal, and Dicarboxylic acid transport: AND11462.1, AND11463.1, AND11465.1, AND11466.1, AND11467.1, AND11468.1, avtA, iclR, dcuA, AND12028.1, fdrA, AND12033.1, AND12034.1, AND12036.1, pdhR, AND12285.1, AND13094.1, AND13095.1, AND13096.1, AND13243.1, siaT, lutR, lhgO, AND13624.1, AND13696.1, AND15132.1, ydfH_1, AND13913.1, AND14074.1, mtrF, sdcS, hcpC, dcuD_5, iaaH, AND14373.1, AND14475.1, AND14476.1, AND15157.1, pxpA, AND14479.1, AND14480.1, AND14752.1, AND14753.1, AND14754.1, AND14898.1, AND14899.1, pdhR_1
Mixed, incl. Dicarboxylic acid transport, and Peptidase M20, dimerisation domain: avtA, dcuA, AND12028.1, fdrA, AND12033.1, AND12034.1, AND12036.1, AND12285.1, AND13624.1, AND13696.1, AND15132.1, AND13913.1, AND14074.1, mtrF, sdcS, hcpC, dcuD_5, iaaH, AND14373.1, AND14752.1, AND14753.1, AND14754.1, AND14898.1, AND14899.1
Mixed, incl. Allantoin catabolic process, and Amidohydrolase: fdrA, AND12033.1, AND12034.1, AND12036.1, AND13624.1, AND14074.1, mtrF, AND14752.1, AND14753.1, AND14754.1
Mixed, incl. Allantoin catabolic process, and succinate-CoA ligase complex: fdrA, AND12033.1, AND12034.1, AND12036.1, AND13624.1
Mixed, incl. Stress response, and ATP-dependent protein folding chaperone: groES, groEL, gcp, htpG, grpE, AND12614.1, dnaK_3, tsaB, cbpM, cbpA, clpA, clpS, AND13828.1, clpB, lon, clpX, clpP, dnaJ, dnaK, hflB, hflC, hflX, hfq, miaA, tsaE, hslV, hslU, hslR, hslO
Mixed, incl. Unfolded protein binding, and ATPase, AAA-type, core: groES, groEL, htpG, grpE, AND12614.1, dnaK_3, cbpM, cbpA, clpA, clpS, AND13828.1, clpB, lon, clpX, clpP, dnaJ, dnaK, hslV, hslU, hslR, hslO
Mixed, incl. C4-dicarboxylate transmembrane transporter activity, and Solute carrier family 13: avtA, dcuA, AND12028.1, AND12285.1, AND13696.1, AND15132.1, AND13913.1, sdcS, hcpC, dcuD_5, iaaH, AND14373.1
Mixed, incl. C4-dicarboxylate transmembrane transporter activity, and Amidohydrolase: avtA, dcuA, AND13913.1, hcpC, dcuD_5, iaaH, AND14373.1
Mixed, incl. ATP-dependent protein folding chaperone, and ATPase, AAA-type, core: groES, groEL, htpG, grpE, AND12614.1, dnaK_3, clpA, clpS, clpB, lon, clpX, clpP, dnaJ, dnaK, hslV, hslU
Mixed, incl. GntR, C-terminal, and Bordetella uptake gene: AND11462.1, AND11463.1, AND11465.1, AND11466.1, AND11467.1, AND11468.1, iclR, pdhR, AND13094.1, AND13095.1, AND13096.1, AND13243.1, siaT, lutR, lhgO, ydfH_1, AND14475.1, AND14476.1, AND15157.1, pxpA, AND14479.1, AND14480.1, pdhR_1
Mixed, incl. GntR, C-terminal, and Bordetella uptake gene: AND11462.1, AND11463.1, AND11465.1, AND11466.1, AND11467.1, AND11468.1, pdhR, AND13094.1, AND13095.1, AND13096.1, AND13243.1, siaT, lutR, lhgO, ydfH_1, AND14480.1, pdhR_1
Bordetella uptake gene, and Protein of unknown function DUF1468: AND11466.1, AND11467.1, AND11468.1, AND13094.1, AND13095.1, AND13096.1
ATP-dependent protein folding chaperone, and Proteasome complex: groES, groEL, htpG, grpE, dnaK_3, clpB, dnaJ, dnaK, hslV, hslU
GntR, C-terminal, and Lysine catabolic process: pdhR, AND13243.1, siaT, lutR, lhgO, ydfH_1, AND14480.1, pdhR_1
Mixed, incl. Cyclophilin-like domain superfamily, and Sulfite exporter TauE/SafE: iclR, AND14475.1, AND14476.1, AND15157.1, pxpA, AND14479.1
ATP-dependent protein folding chaperone, and ATPase regulator activity: groES, groEL, grpE, dnaJ, dnaK
